S-adenosyl-L-methionine biosynthesis

Organism: Helianthus annuus
Source: SunflowerCyc enzyme list, placed on PMN pathways by enzyme name (computationally predicted pathway/genome database)

Identifier: SAM-PWY
Synonyms: S-adenosylmethionine biosynthesis
Pathway class: S-adenosyl-L-methionine Biosynthesis
Part of: L-methionine salvage cycle I (bacteria and plants); L-methionine salvage cycle II (plants)
Linked pathways: L-methionine -> L-methionine biosynthesis I
Evidence in the reference record: experimental

Summary (from the reference record of this pathway):
The biosynthesis of S-adenosylmethionine (SAM), an important methyl donor, is from methionine. The condensation of methionine and ATP results in a positively charged and thus active sulfonium ion in SAM, and consequently the bounded methyl group can be easily transferred to methyl acceptors.

Steps:
1. ATP + L-methionine + H2O => S-adenosyl-L-methionine + phosphate + diphosphate (EC 2.5.1.6; S-ADENMETSYN-RXN)
   enzyme: methionine adenosyltransferase, encoded by HanXRQChr07g0194741, HanXRQChr05g0148381, HanXRQChr13g0400841, HanXRQChr14g0454811, HanXRQChr01g0027791, HanXRQChr01g0027801, HanXRQChr02g0051721, HanXRQChr08g0212171

Genes (8): HanXRQChr07g0194741, HanXRQChr05g0148381, HanXRQChr13g0400841, HanXRQChr14g0454811, HanXRQChr01g0027791, HanXRQChr01g0027801, HanXRQChr02g0051721, HanXRQChr08g0212171
